One subsystem of EMBL GEMs Sphingorhabdus flavimaris SMR4y, a genome-scale metabolic model of Sphingorhabdus flavimaris SMR4y: 22 reactions and 20 genes.
The model file names no subsystems; reactions are grouped by the subsystem or pathway that their identifiers have in BiGG, VMH, KEGG or MetaCyc, so a group may be only a fragment of its pathway.

- L-Aspartate + GTP + IMP → N6-(1,2-Dicarboxyethyl)-AMP + GDP + 2 H+ + Phosphate in the cytosol. Adenylosuccinate synthase (EC 6.3.4.4), encoded by WP_089133433.1.
- N6-(1,2-Dicarboxyethyl)-AMP ⇌ AMP + Fumarate in the cytosol. Adenylsuccinate lyase (EC 4.3.2.2), encoded by WP_089132734.1.
- (S)-2-[5-Amino-1-(5-phospho-D-ribosyl)imidazole-4-carboxamido]succinate ⇌ 5-Amino-1-(5-Phospho-D-ribosyl)imidazole-4-carboxamide + Fumarate in the cytosol. Adenylosuccinate lyase (EC 4.3.2.2), encoded by WP_089132734.1.
- 10-Formyltetrahydrofolate + 5-Amino-1-(5-Phospho-D-ribosyl)imidazole-4-carboxamide ⇌ 5-Formamido-1-(5-phospho-D-ribosyl)imidazole-4-carboxamide + 5,6,7,8-Tetrahydrofolate in the cytosol. Phosphoribosylaminoimidazolecarboxamide formyltransferase (EC 2.1.2.3), encoded by WP_089132994.1.
- H2O + IMP ⇌ 5-Formamido-1-(5-phospho-D-ribosyl)imidazole-4-carboxamide in the cytosol. IMP cyclohydrolase (EC 3.5.4.10), encoded by WP_089132994.1.
- 10-Formyltetrahydrofolate + N1-(5-Phospho-D-ribosyl)glycinamide ⇌ N2-Formyl-N1-(5-phospho-D-ribosyl)glycinamide + H+ + 5,6,7,8-Tetrahydrofolate in the cytosol. Phosphoribosylglycinamide formyltransferase (EC 2.1.2.2), encoded by WP_089131781.1 or WP_089132842.1.
- ATP + N2-Formyl-N1-(5-phospho-D-ribosyl)glycinamide + L-Glutamine + H2O → ADP + 2-(Formamido)-N1-(5-phospho-D-ribosyl)acetamidine + L-Glutamate + H+ + Phosphate in the cytosol. Phosphoribosylformylglycinamidine synthase (EC 6.3.5.3), encoded by WP_089133288.1.
- ATP + 2-(Formamido)-N1-(5-phospho-D-ribosyl)acetamidine → ADP + 5-amino-1-(5-phospho-D-ribosyl)imidazole + 2 H+ + Phosphate in the cytosol. Phosphoribosylaminoimidazole synthase (EC 6.3.3.1), encoded by WP_089132841.1.
- L-Aspartate + Carbamoyl phosphate → N-Carbamoyl-L-aspartate + H+ + Phosphate in the cytosol. Aspartate carbamoyltransferase (EC 2.1.3.2), encoded by WP_089132480.1.
- (S)-Dihydroorotate + H2O ⇌ N-Carbamoyl-L-aspartate + H+ in the cytosol. Dihydroorotase (EC 3.5.2.3), encoded by WP_089132259.1 or WP_089132481.1 or WP_089133793.1.
- ATP + L-Glutamine + H2O + UTP → ADP + CTP + L-Glutamate + 2 H+ + Phosphate in the cytosol. CTP synthase (glutamine) (EC 6.3.4.2), encoded by WP_089132630.1.
- (S)-Dihydroorotate + Ubiquinone-8 → Orotate + Ubiquinol-8 in the cytosol. Dihydoorotic acid dehydrogenase (quinone8), encoded by WP_089134411.1.
- Orotidine 5'-phosphate + Diphosphate ⇌ Orotate + 5-Phospho-alpha-D-ribose 1-diphosphate in the cytosol. Orotate phosphoribosyltransferase (EC 2.4.2.10), encoded by WP_089134266.1.
- L-Glutamine + H2O + 5-Phospho-alpha-D-ribose 1-diphosphate → L-Glutamate + Diphosphate + 5-Phospho-beta-D-ribosylamine in the cytosol. Glutamine phosphoribosyldiphosphate amidotransferase (EC 2.4.2.14), encoded by WP_089132759.1.
- ATP + Glycine + 5-Phospho-beta-D-ribosylamine ⇌ ADP + N1-(5-Phospho-D-ribosyl)glycinamide + H+ + Phosphate in the cytosol. Phosphoribosylglycinamide synthase (EC 6.3.4.13), encoded by WP_089132841.1 or WP_089134536.1.
- ATP + Formate + N1-(5-Phospho-D-ribosyl)glycinamide → ADP + N2-Formyl-N1-(5-phospho-D-ribosyl)glycinamide + H+ + Phosphate in the cytosol. GAR transformylase-T (EC 2.1.2.-), encoded by WP_089131781.1.
- (S)-Dihydroorotate + Menaquinone 8 → Menaquinol 8 + Orotate in the cytosol. Dihydroorotic acid (menaquinone-8), encoded by WP_089134411.1.
- H2O + IMP + NAD+ → H+ + NADH + Xanthosine 5'-phosphate in the cytosol. IMP dehydrogenase (EC 1.1.1.205), encoded by WP_089132773.1.
- ATP + Ammonium + Xanthosine 5'-phosphate → AMP + GMP + 2 H+ + Diphosphate in the cytosol. GMP synthase (EC 6.3.5.2), encoded by WP_089133305.1.
- ATP + L-Glutamine + H2O + Xanthosine 5'-phosphate → AMP + L-Glutamate + GMP + 2 H+ + Diphosphate in the cytosol. GMP synthase (EC 6.3.5.2), encoded by WP_089133305.1.
- H+ + Orotidine 5'-phosphate → CO2 + UMP in the cytosol. Orotidine-5'-phosphate decarboxylase (EC 4.1.1.23), encoded by WP_089132736.1.
- 5-amino-1-(5-phospho-D-ribosyl)imidazole-4-carboxylate + L-Aspartate + ATP → (S)-2-[5-Amino-1-(5-phospho-D-ribosyl)imidazole-4-carboxamido]succinate + ADP + H+ + Phosphate in the cytosol. Phosphoribosylaminoimidazolesuccinocarboxamide synthase (EC 6.3.2.6), encoded by WP_089134088.1.

Subsystem: Purine and Pyrimidine Biosynthesis